One subsystem of Lactobacillus sp. 7_1_47FAA (Tjmoutinho/Lactobacillus), a genome-scale metabolic model of Lactobacillus sp.: 5 reactions and 5 genes.
The model file names no subsystems; reactions are grouped by the subsystem or pathway that their identifiers have in BiGG, VMH, KEGG or MetaCyc, so a group may be only a fragment of its pathway.

1. L-Arabinose aldose-ketose-isomerase, EC 5.3.1.4
   L-Arabinose <-> L-Ribulose  (cytosol)
   Genes: 665945_._3_._peg_._311

2. D-xylose aldose-ketose-isomerase, EC 5.3.1.5
   Xylose <-> D-Lyxulose  (cytosol)
   Genes: 665945_._3_._peg_._307

3. UTP:alpha-D-glucose-1-phosphate uridylyltransferase, EC 2.7.7.9
   UTP + Glucose-1-phosphate <-> PPi + UDP-glucose  (cytosol)
   Genes: 665945_._3_._peg_._217

4. rxn05122, EC 3.2.1.67
   H2O + Digalacturonate <-> 2 D-Galacturonate  (cytosol)
   Genes: 665945_._3_._peg_._1004

5. L-xylulose 1-phosphate glycolaldehyde-lyase (glycerone-phosphate-forming), EC 4.1.2.19
   L-Xylulose 1-phosphate <-> Glycerone-phosphate + Glycolaldehyde  (cytosol)
   Genes: 665945_._3_._peg_._230

Subsystem: Pentose and glucuronate interconversions